L-glutamate degradation IV

Organism: Citrullus lanatus subsp. vulgaris cv. Charleston Gray
Source: WatermelonCyc enzyme list, placed on PMN pathways by enzyme name (computationally predicted pathway/genome database)

Steps:
1. L-glutamate + H+ => 4-aminobutanoate + CO2 (EC 4.1.1.15; GLUTDECARBOX-RXN)
   enzyme: glutamate decarboxylase A, encoded by CLCG01G008630, CLCG00G006020, CLCG04G012680, CLCG01G006890, CLCG01G006900, CLCG01G006910
2. 4-aminobutanoate + 2-oxoglutarate => succinate semialdehyde + L-glutamate (EC 2.6.1.19; GABATRANSAM-RXN)
   enzyme: 4-aminobutyrate aminotransferase, encoded by CLCG11G016800, CLCG07G010930
3. H+ + NADPH + succinate semialdehyde => NADP+ + 4-hydroxybutanoate (EC 1.1.1; RXN-11002)
   enzyme: succinate semialdehyde reductase (NADPH), encoded by CLCG04G003060, CLCG04G003090
4. 4-aminobutanoate + pyruvate => succinate semialdehyde + L-alanine (EC 2.6.1.96; RXN-6902)
   enzyme: gamma aminobutyrate transaminase, encoded by CLCG11G016800
   follows step 1
5. succinate semialdehyde + H2O + NAD+ => succinate + NADH + 2 H+ (EC 1.2.1.24; SUCCINATE-SEMIALDEHYDE-DEHYDROGENASE-RXN)
   enzyme: succinate semialdehyde dehydrogenase (NAD+), encoded by CLCG02G018730
   follows step 2

Genes (11): CLCG01G008630, CLCG00G006020, CLCG04G012680, CLCG01G006890, CLCG01G006900, CLCG01G006910, CLCG11G016800, CLCG07G010930, CLCG04G003060, CLCG04G003090, CLCG02G018730

Identifier: PWY-4321
Synonyms: GABA shunt; 4-aminobutyrate shunt; γ-aminobutyrate shunt
Pathway class: L-glutamate Degradation
Evidence in the reference record: computational

Summary (from the reference record of this pathway):
4-aminobutanoate (GABA) is the major inhibitory neurotransmitter in the mammalian brain. Recent findings suggest that GABA has a role as a signal molecule in plants as well [PMID 15003233]. In both animals and plants GABA is produced by the cytosolic enzyme glutamate decarboxylase. GABA is degraded to succinate by the enzymes γ-aminobutyrate transaminase and NAD-dependent succinate semialdehyde dehydrogenase. The transamination of (GABA) with 2-oxoglutarate to form succinate semialdehyde was first discovered in mammalian brain [PMID 13044808]. The action of these three enzymes combined defines a short pathway known as the GABA shunt, since it channels glutamate into the the TCA cycle I (prokaryotic) bypassing two steps of that cycle. This eukaryotic pathway starts at the cytosol, where GABA is formed from glutamate. GABA then enters the mytochondrion, where the other two enzymes operate [PMID 15003233]. An alternative route of converting succinic semialdehyde is via the cytosolic enzyme γ-hydroxybutyrate dehydrogenase. The role of the alternative product 4-hydroxybutyrate in plants is unclear. While mammals only have 2-oxoglutarate-dependent GABA-transaminase (see GABA shunt), both 2-oxoglutarate-dependent and pyruvate-dependent GABA-transaminase activities have been detected in crude plant extracts. The physiological roles and significance of this pathway include: 1) Assimilates carbons from glutamate to succinate which then enters the TCA cycle and thus functions as part of the mechanism plants use to maintain the carbon-nitrogen balance; 2) Protects plants from oxidative stress by providing the mitochondrial respiratory chain with NADH and succinate, generated in the succinic semialdehyde dehydrogenase reaction; 3) Glutamate decarboxylase (GAD) is activated by acidic pH, and that the reaction catalyzed by GAD removes protons suggesting the pathway may also regulate the cytosolic pH balance; 4) The intermediate metabolite γ-aminobutyrate (GABA) is speculated to function as a nitrogen storage form, a deterrent of plant pathogen, an osmo-regulator, and a plant signal molecule involved in pollen tube growth. For a comprehensive review see [PMID 15003233].
